# Secondary metabolism > phenolics > flavonoid biosynthesis > polyketide/acetate pathway

Organism: Actinidia chinensis
Source: MapMan bin assignment (PLAZA 5.0)

Secondary metabolism > phenolics > flavonoid biosynthesis > polyketide/acetate pathway > hydroxyacyl-CoA dehydrogenase (HCD) (2):
Actinidia11433, Actinidia31349

Secondary metabolism > phenolics > flavonoid biosynthesis > polyketide/acetate pathway > 3-ketoacyl-CoA thiolase (KAT) (2):
- Actinidia30092
- Actinidia39953

Secondary metabolism > phenolics > flavonoid biosynthesis > polyketide/acetate pathway > acetyl-CoA carboxylase (ACC) (2):
Actinidia33153 Actinidia29577

Identifier: 9.2.2.1
Parent bin: Secondary metabolism > phenolics > flavonoid biosynthesis
Child terms with annotated genes: Secondary metabolism > phenolics > flavonoid biosynthesis > polyketide/acetate pathway > hydroxyacyl-CoA dehydrogenase (HCD) (2); Secondary metabolism > phenolics > flavonoid biosynthesis > polyketide/acetate pathway > 3-ketoacyl-CoA thiolase (KAT) (2); Secondary metabolism > phenolics > flavonoid biosynthesis > polyketide/acetate pathway > acetyl-CoA carboxylase (ACC) (2)
